L-valine degradation in Vreelandella songnenensis

Class: Amino-acid degradation. Proteins placed by automatic annotation (unreviewed entries).

Member: 3-hydroxyisobutyrate dehydrogenase (EC 1.1.1.31). Genes: B0H98_102361 (A0A2T0V6L7)
  3-hydroxy-2-methylpropanoate + NAD(+) = 2-methyl-3-oxopropanoate + NADH + H(+) [RHEA:17681]
